Amino acid metabolism > biosynthesis > aspartate family > aspartate-derived amino acids > methionine > salvage pathway > trifunctional methylthioribulose-1-phosphate dehydratase/enolase/phosphatase (DEP)
Beta vulgaris, MapMan bin assignment (PLAZA 5.0)

Identifier: 4.1.2.2.6.4.4
Parent bin: Amino acid metabolism > biosynthesis > aspartate family > aspartate-derived amino acids > methionine > salvage pathway

Genes assigned to this bin (1):
- EL10Ac4g08198
